EMBL GEMs Bellilinea caldifistulae GOMI 1: Oxidative Phosphorylation
Organism: Bellilinea caldifistulae GOMI 1
5 reactions and 23 genes.
The model file names no subsystems; reactions are grouped by the subsystem or pathway that their identifiers have in BiGG, VMH, KEGG or MetaCyc, so a group may be only a fragment of its pathway.

reaction | equation | compartment | EC | gene rule | PMID
Calcium transport via ABC system | ATP [cytosol] + H2O [cytosol] + Calcium [extracellular space] → ADP [cytosol] + Calcium [cytosol] + H+ [cytosol] + Phosphate [cytosol] | several | 3.6.3.8 | WP_061913296.1 or WP_082148921.1 | -
Glucose dehydrogenase (ubiquinone-8 as acceptor) (periplasm) | Ubiquinone-8 [cytosol] + D-Glucose [periplasm] + H2O [periplasm] → Ubiquinol-8 [cytosol] + D-Gluconate [periplasm] + H+ [periplasm] | several | - | WP_082148914.1 | -
NADH dehydrogenase (menaquinone-8 & 3 protons) (periplasm) | 4 H+ [cytosol] + Menaquinone 8 [cytosol] + Nicotinamide adenine dinucleotide - reduced [cytosol] → Menaquinol 8 [cytosol] + Nicotinamide adenine dinucleotide [cytosol] + 3 H+ [periplasm] | several | 1.6.5.3 | WP_061915376.1 and WP_061916169.1 and WP_061917522.1 and WP_061917528.1 and WP_061919815.1 and WP_061919816.1 and WP_061919818.1 and WP_061919820.1 and WP_061919826.1 and WP_061919828.1 and WP_061919834.1 and WP_061919836.1 and WP_061919838.1 and WP_061919840.1 | -
NADH dehydrogenase (ubiquinone-8 ) | H+ + Nicotinamide adenine dinucleotide - reduced + Ubiquinone-8 → Nicotinamide adenine dinucleotide + Ubiquinol-8 | cytosol | - | WP_061915392.1 | -
Thioredoxin reductase (NADPH) | H+ + Nicotinamide adenine dinucleotide phosphate - reduced + Oxidized thioredoxin → Nicotinamide adenine dinucleotide phosphate + Reduced thioredoxin | cytosol | 1.8.1.9 | WP_061914099.1 or WP_061919006.1 or WP_082149043.1 or WP_082149098.1 or (WP_061916307.1 and WP_082149043.1) or (WP_082149043.1 and WP_082149098.1) | -

Genes: WP_061913296.1, WP_082148921.1, WP_082148914.1, WP_061915376.1, WP_061916169.1, WP_061917522.1, WP_061917528.1, WP_061919815.1, WP_061919816.1, WP_061919818.1, WP_061919820.1, WP_061919826.1, WP_061919828.1, WP_061919834.1, WP_061919836.1, WP_061919838.1, WP_061919840.1, WP_061915392.1, WP_061914099.1, WP_061919006.1, WP_082149043.1, WP_082149098.1, WP_061916307.1